A KEGG organism pathway
Organism: Cyclonatronum proteinivorum (Prokaryotes > Bacteria > Balneolota > Cyclonatronum)
The steps and any description are KEGG's general ones. This genome's genes are matched to them by orthology.

Reactions
di-trans,poly-cis-Undecaprenyl diphosphate => di-trans,poly-cis-Undecaprenyl phosphate. di-trans,poly-cis-Undecaprenyl diphosphate + H2O <=> di-trans,poly-cis-Undecaprenyl phosphate + Orthophosphate (R05627, EC 3.6.1.27). Catalysed by undecaprenyl-diphosphatase: CYPRO_1864.
N-Acetyl-alpha-D-glucosaminyl-diphospho-ditrans,octacis-undecaprenol + UDP-N-acetyl-D-mannosamine => N-Acetyl-beta-D-mannosaminyl-(1->4)-N-acetyl-alpha-D-glucosaminyl-diphospho-ditrans,octacis-undecaprenol. UDP-N-acetyl-D-mannosamine + N-Acetyl-alpha-D-glucosaminyl-diphospho-ditrans,octacis-undecaprenol <=> N-Acetyl-beta-D-mannosaminyl-(1->4)-N-acetyl-alpha-D-glucosaminyl-diphospho-ditrans,octacis-undecaprenol + UDP (R06129, EC 2.4.1.187). Catalysed by N-acetylglucosaminyldiphosphoundecaprenol N-acetyl-beta-D-mannosaminyltransferase: CYPRO_2499.

The pathway described above: Teichoic acid biosynthesis - Cyclonatronum proteinivorum
KEGG pathway cprv00552
Class: Metabolism > Glycan biosynthesis and metabolism

Teichoic acids (TAs) are a class of cell surface glycopolymers found in the cell wall of Gram-positive bacteria. They are anionic polymers consisting of glycerol phosphate (GroP) or ribitol phosphate (RboP) repeat units linked by phosphodiester bonds. There are two types of teichoic acids: wall teichoic acid (WTA), which is attached to peptidoglycan by a disaccharide linkage unit, and lipoteichoic acid (LTA), which is attached to the plasma membrane by the Glc-DAG anchor. The repat units of both WTA and LTA may further be modified by glycosyl residues and/or D-alanine esters, generating structural variations.
